Hafnia alvei 3.8.4
==================

Carbohydrate-active enzymes of this genome, by CAZy family (locus or protein name [GenBank protein]).
Taxonomy ID: 569
Lineage: cellular organisms; Bacteria; Pseudomonadati; Pseudomonadota; Gammaproteobacteria; Enterobacterales; Hafniaceae; Hafnia
Glycoside Hydrolases (GH) in 44 proteins; GlycosylTransferases (GT) in 33 proteins; Carbohydrate Esterases (CE) in 3 proteins; Carbohydrate-Binding Modules (CBM) in 9 proteins

GH1 (4): RIN66_17970 [WNN51917.1]; RIN66_01005 [WNN52701.1]; RIN66_18770 [WNN52068.1]; RIN66_14010 (AscB) [WNN51182.1]
GH2 (1): RIN66_06175 [WNN53622.1]
GH3 (2): RIN66_09515 (NagZ) [WNN54222.1]; RIN66_13980 (BglX) [WNN51176.1]
GH4 (3): RIN66_20360 [WNN52369.1]; RIN66_19410 [WNN52190.1]; RIN66_16060 [WNN51568.1]
GH8 (2): RIN66_03615 [WNN53168.1]; RIN66_20165 (BcsZ) [WNN52334.1]
GH13 (2): RIN66_08100 (AmyA) [WNN53966.1]; RIN66_18515 (TreC) [WNN52019.1]
GH19 (2): RIN66_12045 [WNN50821.1]; RIN66_11375 [WNN50705.1]
GH20 (1): RIN66_05740 [WNN53547.1]
GH23 (6): RIN66_16285 (MltF) [WNN51608.1]; RIN66_01880 (MltC) [WNN52849.1]; RIN66_05335 [WNN53479.1]; RIN66_09695 [WNN54257.1]; RIN66_09800 [WNN54273.1]; RIN66_17530 (SltY) [WNN54613.1]
GH23+CBM50+CBM50 (1): RIN66_04135 (MltD) [WNN53257.1]
GH24 (1): RIN66_07135 [WNN53786.1]
GH31 (2): RIN66_20470 (YicI) [WNN52388.1]; RIN66_13965 [WNN51173.1]
GH32 (1): RIN66_08820 [WNN54096.1]
GH43 (1): RIN66_16895 [WNN51721.1]
GH73 (3): RIN66_21630 (FlgJ) [WNN54719.1]; RIN66_16135 [WNN51582.1]; RIN66_12920 (FlgJ) [WNN50985.1]
GH77 (1): RIN66_19660 (MalQ) [WNN54627.1]
GH102 (1): RIN66_16550 (MltA) [WNN51658.1]
GH103 (1): RIN66_03845 (MltB) [WNN53212.1]
GH105 (1): RIN66_15450 [WNN51452.1]
GH186 (1): RIN66_06445 [WNN53661.1]
GHnc (3): RIN66_21985 [WNN54780.1]; RIN66_13540 [WNN51093.1]; RIN66_12620 (MltG) [WNN50927.1]
GT2 (7): RIN66_06450 (MdoH) [WNN53662.1]; RIN66_09935 (ArnC) [WNN54295.1]; RIN66_13385 [WNN51063.1]; RIN66_13375 [WNN51061.1]; RIN66_06270 (PgaC) [WNN53639.1]; RIN66_20660 [WNN52423.1]; RIN66_20175 (BcsA) [WNN52335.1]
GT2+GT25 (1): RIN66_20675 [WNN52426.1]
GT4 (2): RIN66_00310 [WNN52578.1]; RIN66_13380 [WNN51062.1]
GT5 (1): RIN66_19680 (GlgA) [WNN52242.1]
GT8 (1): RIN66_00320 (WaaO) [WNN52580.1]
GT9 (4): RIN66_00335 [WNN52582.1]; RIN66_00345 (RfaC) [WNN52584.1]; RIN66_00350 (RfaF) [WNN52585.1]; RIN66_00305 (RfaQ) [WNN52577.1]
GT19 (1): RIN66_16390 (LpxB) [WNN51627.1]
GT26 (1): RIN66_00835 (WecG) [WNN52672.1]
GT28 (1): RIN66_16995 (MurG) [WNN51739.1]
GT30 (1): RIN66_00300 (WaaA) [WNN52576.1]
GT35 (2): RIN66_19685 (GlgP) [WNN52243.1]; RIN66_19655 (MalP) [WNN52238.1]
GT51 (4): RIN66_04320 (PbpC) [WNN53290.1]; RIN66_16690 (MrcB) [WNN51682.1]; RIN66_19520 (MrcA) [WNN52211.1]; RIN66_17610 (MtgA) [WNN51849.1]
GT56 (1): RIN66_00825 [WNN52670.1]
GT73 (1): RIN66_00330 (WaaZ) [WNN52581.1]
GT83 (1): RIN66_09950 (ArnT) [WNN54298.1]
GT119 (1): RIN66_05550 (MrdB) [WNN53517.1]
GT120 (1): RIN66_00830 (WzyE) [WNN52671.1]
GT121 (1): RIN66_00340 (RfaL) [WNN52583.1]
CE4+GH153 (1): RIN66_06275 (PgaB) [WNN53640.1]
CE9 (1): RIN66_05710 (NagA) [WNN53542.1]
CE11 (1): RIN66_16965 (LpxC) [WNN51734.1]
CBM34+GH13 (1): RIN66_15830 (MalZ) [WNN51524.1]
CBM48+GH13 (2): RIN66_19665 (GlgB) [WNN52239.1]; RIN66_19670 (GlgX) [WNN52240.1]
CBM50 (3): RIN66_09105 (MepM) [WNN54148.1]; RIN66_03820 (NlpD) [WNN53207.1]; RIN66_10800 (LysM) [WNN50600.1]
CBM50+CBM50 (1): RIN66_02325 (AmiB) [WNN52933.1]
CBMnc (1): RIN66_12390 [WNN50884.1]